MapMan bin: RNA processing > pre-mRNA splicing > spliceosome-associated non-snRNP MOS4-associated complex (MAC) > associated components
Species: Anthoceros agrestis
Database: MapMan bin assignment (PLAZA 5.0)
Identifier: 16.2.5.2
Parent bin: RNA processing > pre-mRNA splicing > spliceosome-associated non-snRNP MOS4-associated complex (MAC)
Child terms with annotated genes: RNA processing > pre-mRNA splicing > spliceosome-associated non-snRNP MOS4-associated complex (MAC) > associated components > component MAC5 (1); RNA processing > pre-mRNA splicing > spliceosome-associated non-snRNP MOS4-associated complex (MAC) > associated components > component Bud13 (1); RNA processing > pre-mRNA splicing > spliceosome-associated non-snRNP MOS4-associated complex (MAC) > associated components > component Prp17 (1); RNA processing > pre-mRNA splicing > spliceosome-associated non-snRNP MOS4-associated complex (MAC) > associated components > component SKIP/MAC6 (1); RNA processing > pre-mRNA splicing > spliceosome-associated non-snRNP MOS4-associated complex (MAC) > associated components > component MAC7 (1); RNA processing > pre-mRNA splicing > spliceosome-associated non-snRNP MOS4-associated complex (MAC) > associated components > component ISY1/MAC8 (1); RNA processing > pre-mRNA splicing > spliceosome-associated non-snRNP MOS4-associated complex (MAC) > associated components > component SYF1/MAC9 (1); RNA processing > pre-mRNA splicing > spliceosome-associated non-snRNP MOS4-associated complex (MAC) > associated components > component CRN/MAC10 (2); RNA processing > pre-mRNA splicing > spliceosome-associated non-snRNP MOS4-associated complex (MAC) > associated components > component SYF2 (1); RNA processing > pre-mRNA splicing > spliceosome-associated non-snRNP MOS4-associated complex (MAC) > associated components > component Bud31 (1)

RNA processing > pre-mRNA splicing > spliceosome-associated non-snRNP MOS4-associated complex (MAC) > associated components > component MAC5 (1):
- AagrBONN_evm.TU.Sc2ySwM_117.2733

RNA processing > pre-mRNA splicing > spliceosome-associated non-snRNP MOS4-associated complex (MAC) > associated components > component Bud13 (1):
AagrBONN_evm.TU.Sc2ySwM_117.3835

RNA processing > pre-mRNA splicing > spliceosome-associated non-snRNP MOS4-associated complex (MAC) > associated components > component Prp17 (1):
AagrBONN_evm.TU.Sc2ySwM_228.161

RNA processing > pre-mRNA splicing > spliceosome-associated non-snRNP MOS4-associated complex (MAC) > associated components > component SKIP/MAC6 (1):
- AagrBONN_evm.TU.Sc2ySwM_344.799

RNA processing > pre-mRNA splicing > spliceosome-associated non-snRNP MOS4-associated complex (MAC) > associated components > component MAC7 (1):
AagrBONN_evm.TU.Sc2ySwM_344.1100

RNA processing > pre-mRNA splicing > spliceosome-associated non-snRNP MOS4-associated complex (MAC) > associated components > component ISY1/MAC8 (1):
- AagrBONN_evm.TU.Sc2ySwM_368.1726

RNA processing > pre-mRNA splicing > spliceosome-associated non-snRNP MOS4-associated complex (MAC) > associated components > component SYF1/MAC9 (1):
AagrBONN_evm.TU.Sc2ySwM_344.294

RNA processing > pre-mRNA splicing > spliceosome-associated non-snRNP MOS4-associated complex (MAC) > associated components > component CRN/MAC10 (2):
- AagrBONN_evm.TU.Sc2ySwM_344.584
- AagrBONN_evm.TU.Sc2ySwM_362.2720

RNA processing > pre-mRNA splicing > spliceosome-associated non-snRNP MOS4-associated complex (MAC) > associated components > component SYF2 (1):
- AagrBONN_evm.TU.Sc2ySwM_344.1326

RNA processing > pre-mRNA splicing > spliceosome-associated non-snRNP MOS4-associated complex (MAC) > associated components > component Bud31 (1):
AagrBONN_evm.TU.Sc2ySwM_117.625
